A KEGG organism pathway
Organism: Paraburkholderia kururiensis (Prokaryotes > Bacteria > Betaproteobacteria > Paraburkholderia)
Genes are placed on KEGG's reference pathway by orthology. The organism may not use every step.
Only part of this genome's gene assignments is listed here.

Reactions
- Malonyl-CoA + Acyl-carrier protein => Malonyl-[acyl-carrier protein]. Malonyl-CoA + Acyl-carrier protein <=> CoA + Malonyl-[acyl-carrier protein] (R01626, EC 2.3.1.39). Catalysed by [acyl-carrier-protein] S-malonyltransferase: fabD (U0042_14005).
- Apo-[acyl-carrier protein] => Acyl-carrier protein. CoA + Apo-[acyl-carrier protein] <=> Adenosine 3',5'-bisphosphate + Acyl-carrier protein (R01625, EC 2.7.8.7). Catalysed by holo-[acyl-carrier protein] synthase: acpS (U0042_13930).

The pathway described above: Mycolic acid biosynthesis - Paraburkholderia kururiensis
KEGG pathway phun00074
Class: Metabolism > Lipid metabolism
